L-isoleucine biosynthesis in Pseudonocardia ammonioxydans

Class: Amino-acid biosynthesis. Proteins placed by automatic annotation (unreviewed entries).

Sub-pathway: 2-oxobutanoate from L-threonine
Step 1 of 1: threonine ammonia-lyase (EC 4.3.1.19). Genes: ilvA (SAMN05216207_100876, A0A1I4WEQ2)
  L-threonine = 2-oxobutanoate + NH4(+) [RHEA:22108]

Sub-pathway: L-isoleucine from 2-oxobutanoate
Step 1 of 4: acetolactate synthase (EC 2.2.1.6). Genes: SAMN05216207_102383 (A0A1I5CMQ2), SAMN05216207_102382 (A0A1I5CMX2)
  2 pyruvate + H(+) = (2S)-2-acetolactate + CO2 [RHEA:25249]
Step 2 of 4: ketol-acid reductoisomerase (NADP(+)) (EC 1.1.1.86); ketol-acid reductoisomerase [NAD(P)(+)] (EC 1.1.1.383). Genes: ilvC (SAMN05216207_102381, A0A1I5CMG8)
  (2R)-2,3-dihydroxy-3-methylbutanoate + NADP(+) = (2S)-2-acetolactate + NADPH + H(+) [RHEA:22068]
  (2R,3R)-2,3-dihydroxy-3-methylpentanoate + NADP(+) = (S)-2-ethyl-2-hydroxy-3-oxobutanoate + NADPH + H(+) [RHEA:13493]
Step 3 of 4: dihydroxy-acid dehydratase (EC 4.2.1.9). Genes: ilvD (SAMN05216207_102386, A0A1I5CMY9)
  (2R)-2,3-dihydroxy-3-methylbutanoate = 3-methyl-2-oxobutanoate + H2O [RHEA:24809]
  (2R,3R)-2,3-dihydroxy-3-methylpentanoate = (S)-3-methyl-2-oxopentanoate + H2O [RHEA:27694]
Step 3 of 4: dihydroxy-acid dehydratase (EC 4.2.1.9). Genes: ilvD (SAMN05216207_100271, A0A1I4T305)
  (2R,3R)-2,3-dihydroxy-3-methylpentanoate = (S)-3-methyl-2-oxopentanoate + H2O [RHEA:27694]
  (2R)-2,3-dihydroxy-3-methylbutanoate = 3-methyl-2-oxobutanoate + H2O [RHEA:24809]
Step 4 of 4: branched-chain-amino-acid transaminase (EC 2.6.1.42). Genes: SAMN05216207_1004196 (A0A1I4UNM9)
  L-valine + 2-oxoglutarate = 3-methyl-2-oxobutanoate + L-glutamate [RHEA:24813]
  L-isoleucine + 2-oxoglutarate = (S)-3-methyl-2-oxopentanoate + L-glutamate [RHEA:24801]
  L-leucine + 2-oxoglutarate = 4-methyl-2-oxopentanoate + L-glutamate [RHEA:18321]
